Riboflavin biosynthesis in Bordetella genomosp. 2

Class: Cofactor biosynthesis. Proteins placed by automatic annotation (unreviewed entries).

Sub-pathway: 2-hydroxy-3-oxobutyl phosphate from D-ribulose 5-phosphate
Step 1 of 1: 3,4-dihydroxy-2-butanone-4-phosphate synthase (EC 4.1.99.12). Genes: ribB (CAL24_18860, A0A261VIL1), ribB (CAL24_00170, A0A261WA31)
  D-ribulose 5-phosphate = (2S)-2-hydroxy-3-oxobutyl phosphate + formate + H(+) [RHEA:18457]

Sub-pathway: 5-amino-6-(D-ribitylamino)uracil from GTP
Step 2 of 4: diaminohydroxyphosphoribosylaminopyrimidine deaminase (EC 3.5.4.26); 5-amino-6-(5-phosphoribosylamino)uracil reductase (EC 1.1.1.193). Genes: CAL24_02825 (A0A261W142)
  2,5-diamino-6-hydroxy-4-(5-phosphoribosylamino)-pyrimidine + H2O + H(+) = 5-amino-6-(5-phospho-D-ribosylamino)uracil + NH4(+) [RHEA:21868]
  5-amino-6-(5-phospho-D-ribitylamino)uracil + NADP(+) = 5-amino-6-(5-phospho-D-ribosylamino)uracil + NADPH + H(+) [RHEA:17845]

Sub-pathway: riboflavin from 2-hydroxy-3-oxobutyl phosphate and 5-amino-6-(D-ribitylamino)uracil
Step 1 of 2: 6,7-dimethyl-8-ribityllumazine synthase (EC 2.5.1.78). Genes: ribH (CAL24_18855, A0A261VIB9)
  (2S)-2-hydroxy-3-oxobutyl phosphate + 5-amino-6-(D-ribitylamino)uracil = 6,7-dimethyl-8-(1-D-ribityl)lumazine + phosphate + 2 H2O + H(+) [RHEA:26152]
